Pathway: Pentose and glucuronate interconversions - Anopheles albimanus
KEGG pathway aali00040
Organism: Anopheles albimanus (Eukaryotes > Animals > Insects > Diptera)
The steps and any description are KEGG's general ones. This genome's genes are matched to them by orthology.
Class: Metabolism > Carbohydrate metabolism

## Glucuronate pathway (uronate pathway) (module M00014, complete in this genome)
Step 1: UDP-glucose <=> UDP-glucuronate. UDP-glucose + H2O + 2 NAD+ <=> UDP-glucuronate + 2 NADH + 2 H+ (R00286, EC 1.1.1.22). Catalysed by UDPglucose 6-dehydrogenase: sgl (118466422).
Step 2: UDP-glucuronate <=> beta-D-Glucuronoside. UDP-glucuronate + ROH <=> UDP + beta-D-Glucuronoside (R01383, EC 2.4.1.17). Catalysed by glucuronosyltransferase: 118462052, 118463140, 118463234, 118463542, 118464294, 118456745, 118456891, 118456892, 118457269, 118466655, 118466656, 118466713, 118458804, 118467702, 118467703, 118468719.
Step 3: beta-D-Glucuronoside => D-Glucuronate. H2O + beta-D-Glucuronoside <=> D-Glucuronate + Alcohol (R01478, EC 3.2.1.31). Catalysed by beta-glucuronidase: 118466899.
Step 4: D-Glucuronate <=> L-Gulonate. L-Gulonate + NADP+ <=> D-Glucuronate + NADPH + H+ (R01481, EC 1.1.1.2). Catalysed by alcohol dehydrogenase (NADP+): 118457823.
Step 5: L-Gulonate <=> 3-Dehydro-L-gulonate. L-Gulonate + NAD+ <=> 3-Dehydro-L-gulonate + NADH + H+ (R02640, EC 1.1.1.45). Catalysed by L-gulonate 3-dehydrogenase: Had1 (118466302).
Step 6: 3-Dehydro-L-gulonate <=> L-Xylulose. Reaction R01905. No gene is listed for this step.
Step 7: L-Xylulose <=> Xylitol. Xylitol + NADP+ <=> L-Xylulose + NADPH + H+ (R01904, EC 1.1.1.10). Catalysed by L-xylulose reductase: 118456462.
Step 8: Xylitol <=> D-Xylulose. Xylitol + NAD+ <=> D-Xylulose + NADH + H+ (R01896, EC 1.1.1.14). Catalysed by L-iditol 2-dehydrogenase: 118461992, 118461993, 118461994.
Step 9: D-Xylulose <=> D-Xylulose 5-phosphate. ATP + D-Xylulose <=> ADP + D-Xylulose 5-phosphate (R01639, EC 2.7.1.17). Catalysed by xylulokinase: 118463047.

## Further reactions
D-Glucose 1-phosphate => UDP-glucose. UTP + D-Glucose 1-phosphate <=> Diphosphate + UDP-glucose (R00289, EC 2.7.7.9). Catalysed by UTP--glucose-1-phosphate uridylyltransferase: UGP (118458914).
Xylitol <=> D-Xylose. Xylitol + NADP+ <=> D-Xylose + NADPH + H+ (R01431, EC 1.1.1.21). Catalysed by aldehyde reductase: 118465440, 118465577, 118465579, 118465580, 118465581, 118465582, 118466975.
D-Xylose => D-Xylonolactone. D-Xylose + NADP+ <=> D-Xylonolactone + NADPH + H+ (R01430, EC 1.1.1.179). Catalysed by dihydrodiol dehydrogenase / D-xylose 1-dehydrogenase (NADP): 118457812, 118459647.
D-Ribulose 5-phosphate <=> D-Xylulose 5-phosphate (R01529, EC 5.1.3.1). Catalysed by ribulose-phosphate 3-epimerase: 118462710, 118464448.
D-Ribulose <=> D-Ribulose 5-phosphate. ATP + D-Ribulose <=> ADP + D-Ribulose 5-phosphate (R01526, EC 2.7.1.47). Catalysed by D-ribulokinase: 118467505.
L-Arabitol <=> L-Arabinose. L-Arabitol + NAD+ <=> L-Arabinose + NADH + H+ (R01758, EC 1.1.1.21). Catalysed by aldehyde reductase: 118465440, 118465577, 118465579, 118465580, 118465581, 118465582, 118466975.
L-Arabitol <=> L-Arabinose. L-Arabitol + NADP+ <=> L-Arabinose + NADPH + H+ (R01759, EC 1.1.1.21). Catalysed by aldehyde reductase: 118465440, 118465577, 118465579, 118465580, 118465581, 118465582, 118466975.

## Modules complete in this genome
Glucuronate pathway (uronate pathway) (M00014)
